MapMan bin: RNA biosynthesis > DNA-dependent RNA polymerase (Pol) complexes > Pol IV catalytic components
Species: Physcomitrium patens
Database: MapMan bin assignment (PLAZA 5.0)
Identifier: 15.1.4
Parent bin: RNA biosynthesis > DNA-dependent RNA polymerase (Pol) complexes
Child terms with annotated genes: RNA biosynthesis > DNA-dependent RNA polymerase (Pol) complexes > Pol IV catalytic components > subunit 1 (1); RNA biosynthesis > DNA-dependent RNA polymerase (Pol) complexes > Pol IV catalytic components > subunit 2 (2)

RNA biosynthesis > DNA-dependent RNA polymerase (Pol) complexes > Pol IV catalytic components > subunit 1 (1):
- LOC112294412 (DNA-directed RNA polymerase IV subunit 1)

RNA biosynthesis > DNA-dependent RNA polymerase (Pol) complexes > Pol IV catalytic components > subunit 2 (2):
- LOC112281644 (uncharacterized LOC112281644)
- LOC112292896 (DNA-directed RNA polymerase II subunit RPB2)
